Lipoprotein biosynthesis (N-acyl transfer) in Klebsiella indica

Class: Protein modification. Proteins placed by automatic annotation (unreviewed entries).

Member: apolipoprotein N-acyltransferase (EC 2.3.1.269). Genes: lnt (FE839_10115, A0A5R9LIZ8)
  N-terminal S-1,2-diacyl-sn-glyceryl-L-cysteinyl-[lipoprotein] + a glycerophospholipid = N-acyl-S-1,2-diacyl-sn-glyceryl-L-cysteinyl-[lipoprotein] + a 2-acyl-sn-glycero-3-phospholipid + H(+) [RHEA:48228]
